A KEGG organism pathway
Organism: Nocardioides mesophilus (Prokaryotes > Bacteria > Actinomycetota > Nocardioides)
Projected from a reference pathway through KEGG orthologs, so not all of it need apply to this organism.

## Reaction sequence 1 (genes listed for only part of it)
Step 1: D-Glucose 1-phosphate => ADP-glucose. ATP + D-Glucose 1-phosphate <=> Diphosphate + ADP-glucose (R00948, EC 2.7.7.27). Catalysed by glucose-1-phosphate adenylyltransferase: glgC (H9L09_13200).
Step 2: ADP-glucose => Amylose. Reaction R02421. No gene is listed for this step.
Step 3: Amylose <=> Starch (R02110, EC 2.4.1.18). Catalysed by 1,4-alpha-glucan branching enzyme: glgB (H9L09_16035).
Step 4: Starch => Maltodextrin. Starch + n H2O <=> (n+1) Maltodextrin (R11261, EC 3.2.1.68). Catalysed by isoamylase: glgX (H9L09_11960), glgX (H9L09_16065).
Step 5: Maltodextrin <=> 1-alpha-D-[(1->4)-alpha-D-Glucosyl](n-1)-alpha-D-glucopyranoside (R01824, EC 5.4.99.15). Catalysed by (1->4)-alpha-D-glucan 1-alpha-D-glucosylmutase: treY (H9L09_12725).
Step 6: 1-alpha-D-[(1->4)-alpha-D-Glucosyl](n-1)-alpha-D-glucopyranoside => alpha,alpha-Trehalose. Reaction R11256. No gene is listed for this step.

## Further reactions
D-Glucose 1-phosphate => UDP-glucose. UTP + D-Glucose 1-phosphate <=> Diphosphate + UDP-glucose (R00289, EC 2.7.7.9). Catalysed by UTP--glucose-1-phosphate uridylyltransferase: H9L09_13370.
Starch => D-Glucose 1-phosphate. Starch + Orthophosphate <=> Amylose + D-Glucose 1-phosphate (R02111, EC 2.4.1.1). Catalysed by 4-alpha-glucanotransferase: malQ (H9L09_18525).
D-Glucose 1-phosphate <=> D-Glucose 6-phosphate (R08639, EC 5.4.2.2). Catalysed by phosphoglucomutase: H9L09_07910.
D-Glucose => D-Glucose 6-phosphate. ATP + D-Glucose <=> ADP + D-Glucose 6-phosphate (R00299, EC 2.7.1.2). Catalysed by glucokinase: H9L09_01250, H9L09_06740.
D-Glucose + ADP-glucose => alpha,alpha-Trehalose. ADP-glucose + D-Glucose <=> alpha,alpha-Trehalose + ADP (R08946, EC 2.4.1.245). Catalysed by trehalose synthase: H9L09_04205.
D-Glucose + UDP-glucose => alpha,alpha-Trehalose. UDP-glucose + D-Glucose <=> alpha,alpha-Trehalose + UDP (R11306, EC 2.4.1.245). Catalysed by trehalose synthase: H9L09_04205.
D-Glucose 6-phosphate <=> D-Fructose 6-phosphate (R00771, EC 5.3.1.9). Catalysed by glucose-6-phosphate isomerase: H9L09_21175.
UDP-glucose + D-Glucose 6-phosphate => alpha,alpha'-Trehalose 6-phosphate. UDP-glucose + alpha-D-Glucose 6-phosphate <=> UDP + alpha,alpha'-Trehalose 6-phosphate (R02737, EC 2.4.1.15). Catalysed by trehalose 6-phosphate synthase: H9L09_05390, H9L09_07880.
alpha,alpha-Trehalose => alpha,alpha'-Trehalose 6-phosphate. alpha,alpha-Trehalose + Protein N(pi)-phospho-L-histidine <=> alpha,alpha'-Trehalose 6-phosphate + Protein histidine (R02780, EC 2.7.1.201). Catalysed by sugar PTS system EIIA component: H9L09_07525.
alpha-Maltose 1-phosphate => Amylose. alpha-Maltose 1-phosphate + Amylose(n) <=> Orthophosphate + Amylose(n+2) (R09994, EC 2.4.99.16). Catalysed by starch synthase (maltosyl-transferring): H9L09_16050.
Cellobiose => D-Glucose. Cellobiose + H2O <=> 2 D-Glucose (R00306, EC 3.2.1.21). Catalysed by beta-glucosidase: H9L09_07655.
6-Phospho-beta-D-glucosyl-(1,4)-D-glucose => D-Glucose 6-phosphate + D-Glucose. 6-Phospho-beta-D-glucosyl-(1,4)-D-glucose + H2O <=> D-Glucose + D-Glucose 6-phosphate (R00839, EC 3.2.1.86). Catalysed by 6-phospho-beta-glucosidase: H9L09_07390.
Cellodextrin => Cellobiose + D-Glucose. Cellodextrin + (n-2) H2O <=> (n-2) D-Glucose + Cellobiose (R02887, EC 3.2.1.21). Catalysed by beta-glucosidase: H9L09_07655.
Starch <=> Dextrin + Maltose (R02112, EC 3.2.1.1). Catalysed by maltose alpha-D-glucosyltransferase / alpha-amylase: treS (H9L09_16045).
Maltose => D-Glucose. Maltose + H2O <=> 2 D-Glucose (R00028, EC 3.2.1.20). Catalysed by alpha-glucosidase: H9L09_13105.
Maltose <=> alpha,alpha-Trehalose (R01557, EC 5.4.99.16). Catalysed by maltose alpha-D-glucosyltransferase / alpha-amylase: treS.
Maltose => Maltose 6'-phosphate. Protein N(pi)-phospho-L-histidine + Maltose <=> Protein histidine + Maltose 6'-phosphate (R04111, EC 2.7.1.208). Catalysed by sugar PTS system EIIA component: H9L09_07525.
Maltose => D-Glucose + Amylose. Amylose + n D-Glucose <=> n Maltose (R05196, EC 2.4.1.25). Catalysed by 4-alpha-glucanotransferase: malQ.
Maltose => alpha-Maltose 1-phosphate. ATP + Maltose <=> ADP + alpha-Maltose 1-phosphate (R09945, EC 2.7.1.175). Catalysed by maltokinase: H9L09_16040.
Dextrin => D-Glucose. Dextrin + H2O <=> D-Glucose + Dextrin (R01791, EC 3.2.1.10). Catalysed by oligo-1,6-glucosidase: H9L09_09390.
Maltodextrin => Maltose. Maltodextrin + H2O <=> Maltose (R11262, EC 3.2.1.1). Catalysed by maltose alpha-D-glucosyltransferase / alpha-amylase: treS.
Sucrose => D-Glucose + D-Fructose. Sucrose + H2O <=> D-Fructose + D-Glucose (R00801, EC 3.2.1.10, 3.2.1.20). Catalysed by oligo-1,6-glucosidase: H9L09_09390; alpha-glucosidase: H9L09_13105.
D-Fructose => D-Fructose 6-phosphate. ATP + D-Fructose <=> ADP + D-Fructose 6-phosphate (R00760, EC 2.7.1.4). Catalysed by fructokinase: H9L09_14000.
Sucrose => D-Fructose + Amylose. Sucrose + Amylose <=> D-Fructose + Amylose (R01823, EC 2.4.1.4). Catalysed by amylosucrase: H9L09_08075.
Isomaltose => D-Glucose. Isomaltose + H2O <=> alpha-D-Glucose + D-Glucose (R01718, EC 3.2.1.10). Catalysed by oligo-1,6-glucosidase: H9L09_09390.
beta-D-Glucoside => D-Glucose. beta-D-Glucoside + H2O <=> D-Glucose + ROH (R03527, EC 3.2.1.21). Catalysed by beta-glucosidase: H9L09_07655.

This pathway is Starch and sucrose metabolism - Nocardioides mesophilus.
KEGG pathway nmes00500
Class: Metabolism > Carbohydrate metabolism
